Organism: Rattus norvegicus (translated from human by orthology)
Evidence: text mining, prediction, high-throughput screens or automatic expansion of pathway diagrams; not curated as such by hand

Text-mined or predicted regulation:
- Transcription factors without a cited paper, each regulates transcription of [this gene product]: A0A8I5ZMQ8, Egr1, Ets1, Fos, Runx1, Tfap2c [PAZAR, DoRothEA confidence D]; A6HL66 [ReMap, DoRothEA confidence D]; Ep300 [ENCODE-distal]

Target: Glipr2
Identifier: A0A8I5ZKH6